AMP biosynthesis via de novo pathway in Cupriavidus gilardii J11

Class: Purine metabolism. Proteins placed by automatic annotation (unreviewed entries).

Sub-pathway: AMP from IMP
Step 1 of 2: adenylosuccinate synthase (EC 6.3.4.4). Genes: purA (L602_000200000280, A0A562BN66)
  IMP + L-aspartate + GTP = N(6)-(1,2-dicarboxyethyl)-AMP + GDP + phosphate + 2 H(+) [RHEA:15753]
Step 2 of 2: adenylosuccinate lyase (EC 4.3.2.2). Genes: L602_000900000080 (A0A562B0V2)
  N(6)-(1,2-dicarboxyethyl)-AMP = fumarate + AMP [RHEA:16853]
  (2S)-2-[5-amino-1-(5-phospho-beta-D-ribosyl)imidazole-4-carboxamido]succinate = 5-amino-1-(5-phospho-beta-D-ribosyl)imidazole-4-carboxamide + fumarate [RHEA:23920]
